EMBL GEMs Simplicispira psychrophila DSM 11588: Nitrogen metabolism
Organism: Simplicispira psychrophila DSM 11588
4 reactions and 7 genes.
The model file names no subsystems; reactions are grouped by the subsystem or pathway that their identifiers have in BiGG, VMH, KEGG or MetaCyc, so a group may be only a fragment of its pathway.

- Cyanate + 3 H+ + Bicarbonate → 2 CO2 + Ammonium in the cytosol. Cyanate aminohydrolase (EC 4.2.1.104), encoded by WP_027994882.1.
- CO2 + 5,10-Methylenetetrahydrofolate + NADH + Ammonium → Glycine + NAD+ + 5,6,7,8-Tetrahydrofolate in the cytosol. GLYCL 2 (EC 2.1.2.10), encoded by WP_027997089.1.
- Ubiquinol-8 [cytosol] + Nitrate [periplasm] → Ubiquinone-8 [cytosol] + H2O [periplasm] + Nitrite [periplasm]. Nitrate reductase (Ubiquinol-8), encoded by (WP_027996290.1 and WP_027996930.1 and WP_027996931.1) or (WP_027996290.1 and WP_027996930.1 and WP_027996931.1 and WP_037473260.1 and WP_051603298.1).
- Menaquinol 8 [cytosol] + Nitrate [periplasm] → Menaquinone 8 [cytosol] + H2O [periplasm] + Nitrite [periplasm]. Nitrate reductase (Menaquinol-8) (periplasm) (EC 1.7.99.4), encoded by WP_027996290.1 and WP_027996930.1 and WP_027996931.1.

Genes: WP_027994882.1, WP_027997089.1, WP_027996290.1, WP_027996930.1, WP_027996931.1, WP_037473260.1, WP_051603298.1